Organism: Glaciibacter psychrotolerans. Proteins placed by automatic annotation (unreviewed entries).

Sub-pathway: thiamine diphosphate from thiamine phosphate
Step 1 of 1: thiamine-phosphate kinase (EC 2.7.4.16). Genes: thiL (HNR05_001266, A0A7Z0J5J8)
  thiamine phosphate + ATP = thiamine diphosphate + ADP [RHEA:15913]

Pathway: thiamine diphosphate biosynthesis (cofactor biosynthesis) in Glaciibacter psychrotolerans.
